Tetrahydrofolate biosynthesis in Paenibacillus pini JCM 16418

Class: Cofactor biosynthesis. Proteins placed by automatic annotation (unreviewed entries).

Sub-pathway: 2-amino-4-hydroxy-6-hydroxymethyl-7,8-dihydropteridine diphosphate from 7,8-dihydroneopterin triphosphate
Step 3 of 4: dihydroneopterin aldolase (EC 4.1.2.25). Genes: JCM16418_4803 (W7Z0V3)
  7,8-dihydroneopterin = 6-hydroxymethyl-7,8-dihydropterin + glycolaldehyde [RHEA:10540]
Step 4 of 4: 2-amino-4-hydroxy-6-hydroxymethyldihydropteridine diphosphokinase (EC 2.7.6.3). Genes: JCM16418_4804 (W7YQ05)
  6-hydroxymethyl-7,8-dihydropterin + ATP = (7,8-dihydropterin-6-yl)methyl diphosphate + AMP + H(+) [RHEA:11412]

Sub-pathway: 7,8-dihydrofolate from 2-amino-4-hydroxy-6-hydroxymethyl-7,8-dihydropteridine diphosphate and 4-aminobenzoate
Step 1 of 2: dihydropteroate synthase (EC 2.5.1.15). Genes: JCM16418_4802 (W7YI92)
  (7,8-dihydropterin-6-yl)methyl diphosphate + 4-aminobenzoate = 7,8-dihydropteroate + diphosphate [RHEA:19949]

Sub-pathway: 5,6,7,8-tetrahydrofolate from 7,8-dihydrofolate
Step 1 of 1: dihydrofolate reductase (EC 1.5.1.3). Genes: JCM16418_1531 (W7YIS4)
  (6S)-5,6,7,8-tetrahydrofolate + NADP(+) = 7,8-dihydrofolate + NADPH + H(+) [RHEA:15009]
